One subsystem of EMBL GEMs Amycolatopsis australiensis DSM 44671, a genome-scale metabolic model of Amycolatopsis australiensis DSM 44671: 130 reactions and 129 genes.
The model file names no subsystems; reactions are grouped by the subsystem or pathway that their identifiers have in BiGG, VMH, KEGG or MetaCyc, so a group may be only a fragment of its pathway.

- Chorismate + L-Glutamine → 4-amino-4-deoxychorismate + L-Glutamate in the cytosol. 4-amino-4-deoxychorismate synthase (EC 2.6.1.85), encoded by WP_072475302.1 and WP_072476275.1.
- 4-amino-4-deoxychorismate → 4-Aminobenzoate + H+ + Pyruvate in the cytosol. 4-aminobenzoate synthase (EC 4.1.3.38), encoded by WP_072480319.1.
- 4-Aminobenzoate + 6-hydroxymethyl-dihydropterin pyrophosphate → Dihydropteroate + Diphosphate in the cytosol. Dihydropteroate synthase (EC 2.5.1.15), encoded by WP_072475826.1 or WP_072481461.1.
- ATP + Dihydropteroate + L-Glutamate → ADP + 7,8-Dihydrofolate + H+ + Phosphate in the cytosol. Dihydrofolate synthase (EC 6.3.2.17), encoded by WP_072477427.1.
- 7,8-Dihydrofolate + H+ + NADPH ⇌ NADP+ + 5,6,7,8-Tetrahydrofolate in the cytosol. Dihydrofolate reductase (EC 1.5.1.3), encoded by WP_072479393.1.
- Glyceraldehyde 3-phosphate + H+ + Pyruvate → CO2 + 1-deoxy-D-xylulose 5-phosphate in the cytosol. 1-deoxy-D-xylulose 5-phosphate synthase (EC 2.2.1.7), encoded by WP_072480396.1.
- 1-deoxy-D-xylulose 5-phosphate + H+ + NADPH → 2-C-methyl-D-erythritol 4-phosphate + NADP+ in the cytosol. 1-deoxy-D-xylulose reductoisomerase (EC 1.1.1.267), encoded by WP_072480893.1.
- 2-C-methyl-D-erythritol 4-phosphate + CTP + H+ → 4-(cytidine 5'-diphospho)-2-C-methyl-D-erythritol + Diphosphate in the cytosol. 2-C-methyl-D-erythritol 4-phosphate cytidylyltransferase (EC 2.7.7.60), encoded by WP_072475882.1 or WP_072480795.1.
- 4-(cytidine 5'-diphospho)-2-C-methyl-D-erythritol + ATP → 2-phospho-4-(cytidine 5'-diphospho)-2-C-methyl-D-erythritol + ADP + H+ in the cytosol. 4-(cytidine 5'-diphospho)-2-C-methyl-D-erythritol kinase (EC 2.7.1.148), encoded by WP_072476285.1.
- 2-phospho-4-(cytidine 5'-diphospho)-2-C-methyl-D-erythritol → 2-C-methyl-D-erythritol 2,4-cyclodiphosphate + CMP in the cytosol. 2-C-methyl-D-erythritol 2,4-cyclodiphosphate synthase (EC 4.6.1.12), encoded by WP_072475881.1.
- 2-C-methyl-D-erythritol 2,4-cyclodiphosphate + NADH → 1-hydroxy-2-methyl-2-(E)-butenyl 4-diphosphate + H2O + NAD+ in the cytosol. 2C-methyl-D-erythritol 2,4 cyclodiphosphate dehydratase, encoded by WP_072480891.1.
- H+ + 1-hydroxy-2-methyl-2-(E)-butenyl 4-diphosphate + NADH → Dimethylallyl diphosphate + H2O + NAD+ in the cytosol. 1-hydroxy-2-methyl-2-(E)-butenyl 4-diphosphate reductase (dmpp) (EC 1.17.1.2), encoded by WP_072476428.1 or WP_072480154.1.
- Dimethylallyl diphosphate + Isopentenyl diphosphate → Geranyl diphosphate + Diphosphate in the cytosol. Dimethylallyltranstransferase (EC 2.5.1.1), encoded by WP_072480670.1 or WP_072481337.1.
- Geranyl diphosphate + Isopentenyl diphosphate → Farnesyl diphosphate + Diphosphate in the cytosol. Geranyltranstransferase (EC 2.5.1.10), encoded by WP_072476407.1 or WP_072480670.1 or WP_072480672.1.
- Farnesyl diphosphate + 5 Isopentenyl diphosphate → All-trans-Octaprenyl diphosphate + 5 Diphosphate in the cytosol. Octaprenyl pyrophosphate synthase (EC 2.5.1.90), encoded by WP_072474859.1.
- 1,4-Dihydroxy-2-naphthoate + All-trans-Octaprenyl diphosphate → 2-Demethylmenaquinone 8 + CO2 + H+ + Diphosphate in the cytosol. 1,4-dihydroxy-2-naphthoate octaprenyltransferase, encoded by WP_072474886.1.
- 2-Demethylmenaquinone 8 + S-Adenosyl-L-methionine → S-Adenosyl-L-homocysteine + H+ + Menaquinone 8 in the cytosol. S-adenosylmethione:2-demethylmenaquinone methyltransferase, encoded by WP_072477055.1 or WP_072477627.1 or WP_072481062.1.
- L-Aspartate + Menaquinone 8 → H+ + Iminoaspartate + Menaquinol 8 in the cytosol. L-aspartate oxidase, encoded by WP_072480496.1.
- Dihydroxyacetone phosphate + Iminoaspartate → 2 H2O + Phosphate + Quinolinate in the cytosol. Quinolinate synthase (EC 2.5.1.72), encoded by WP_072480759.1.
- 2 H+ + 5-Phospho-alpha-D-ribose 1-diphosphate + Quinolinate → CO2 + Nicotinate D-ribonucleotide + Diphosphate in the cytosol. Nicotinate-nucleotide diphosphorylase (carboxylating) (EC 2.4.2.19), encoded by WP_072480757.1.
- Isopentenyl diphosphate ⇌ Dimethylallyl diphosphate in the cytosol. Isopentenyl-diphosphate D-isomerase (EC 5.3.3.2), encoded by WP_072475640.1 or WP_072478832.1.
- H+ + 1-hydroxy-2-methyl-2-(E)-butenyl 4-diphosphate + NADH → H2O + Isopentenyl diphosphate + NAD+ in the cytosol. 1-hydroxy-2-methyl-2-(E)-butenyl 4-diphosphate reductase (ipdp) (EC 1.17.1.2), encoded by WP_072476428.1 or WP_072480154.1.
- 1-deoxy-D-xylulose 5-phosphate + NAD+ + O-Phospho-4-hydroxy-L-threonine → CO2 + H+ + 2 H2O + NADH + Pyridoxine 5'-phosphate + Phosphate in the cytosol. Pyridoxine 5'-phosphate synthase, encoded by WP_072480655.1.
- O2 + Pyridoxine 5'-phosphate → Hydrogen peroxide + Pyridoxal 5'-phosphate in the cytosol. Pyridoxine 5'-phosphate oxidase (EC 1.4.3.5), encoded by WP_072474723.1 or WP_072475318.1 or WP_072476094.1.
- D-Alanine + Pyridoxal 5'-phosphate → Pyridoxamine 5'-phosphate + Pyruvate in the cytosol. D-alanine transaminase, encoded by WP_072475813.1.
- H2O + Pyridoxamine 5'-phosphate → Phosphate + Pyridoxamine in the cytosol. Hypothetical enyme (EC 3.1.3.74), encoded by WP_072476036.1.
- H2O + O2 + Pyridoxamine 5'-phosphate → Hydrogen peroxide + Ammonium + Pyridoxal 5'-phosphate in the cytosol. Pyridoxamine 5'-phosphate oxidase (EC 1.4.3.5), encoded by WP_072474723.1 or WP_072476094.1.
- L-Alanine + Pyridoxal 5'-phosphate → Pyridoxamine 5'-phosphate + Pyruvate in the cytosol. Alanine transaminase, encoded by WP_072475813.1.
- H2O + Pyridoxal 5'-phosphate → Phosphate + Pyridoxal in the cytosol. Pyridoxal 5-phosphate phosphatase (EC 3.1.3.74), encoded by WP_072475142.1 or WP_072476036.1.
- ATP + Pyridoxal → ADP + H+ + Pyridoxal 5'-phosphate in the cytosol. Pyridoxal kinase (EC 2.7.1.35), no gene assigned.
- H2O + Pyridoxine 5'-phosphate → Phosphate + Pyridoxine in the cytosol. Pyridoxine 5-phosphate phosphatase (EC 3.1.3.74), encoded by WP_072475142.1 or WP_072476036.1.
- ATP + L-Cysteine + 1-deoxy-D-xylulose 5-phosphate + L-Tyrosine → 4-Methyl-5-(2-phosphoethyl)-thiazole + L-Alanine + AMP + CO2 + H+ + H2O + Diphosphate + 4-Hydroxy-benzyl alcohol in the cytosol. Thiazole phosphate synthesis, encoded by WP_072475975.1 or WP_072475977.1.
- 2-Methyl-4-amino-5-hydroxymethylpyrimidine diphosphate + 4-Methyl-5-(2-phosphoethyl)-thiazole + H+ → Diphosphate + Thiamin monophosphate in the cytosol. Thiamine-phosphate diphosphorylase (EC 2.5.1.3), encoded by WP_072475974.1.
- ATP + Thiamin monophosphate → ADP + Thiamine diphosphate in the cytosol. Thiamine-phosphate kinase (EC 2.7.4.16), encoded by WP_072481134.1.
- 2-Oxoglutarate + H+ + Thiamine diphosphate → CO2 + Succinate semialdehyde-thiamin diphosphate anion in the cytosol. 2-oxoglutarate decarboxylase (EC 4.1.1.71), encoded by WP_072481757.1.
- Isochorismate + Succinate semialdehyde-thiamin diphosphate anion → 2-Succinyl-6-hydroxy-2,4-cyclohexadiene-1-carboxylate + Pyruvate + Thiamine diphosphate in the cytosol. 2-succinyl-6-hydroxy-2,4-cyclohexadiene 1-carboxylate synthase, encoded by WP_072481757.1.
- 2-Succinyl-6-hydroxy-2,4-cyclohexadiene-1-carboxylate → H2O + O-Succinylbenzoate in the cytosol. O-succinylbenzoate-CoA synthase (EC 4.2.1.113), encoded by WP_072476001.1 or WP_072478350.1.
- ATP + CoA + O-Succinylbenzoate → AMP + Diphosphate + O-Succinylbenzoyl-CoA in the cytosol. O-succinylbenzoate-CoA ligase (EC 6.2.1.26), encoded by WP_072478414.1 or WP_084743175.1.
- O-Succinylbenzoyl-CoA → CoA + 1,4-Dihydroxy-2-naphthoate in the cytosol. Naphthoate synthase (EC 4.1.3.36), encoded by WP_072474884.1.
- H2O + Thiamine diphosphate → H+ + Phosphate + Thiamin monophosphate in the cytosol. Thiamin pyrophosphatase (EC 3.6.1.15), encoded by WP_072475343.1.
- ATP + L-Cysteine + L-Glutamate → ADP + Gamma-L-Glutamyl-L-cysteine + H+ + Phosphate in the cytosol. Gamma-glutamylcysteine synthetase (EC 6.3.2.2), encoded by WP_072482182.1.
- ATP + Gamma-L-Glutamyl-L-cysteine + Glycine → ADP + Reduced glutathione + H+ + Phosphate in the cytosol. Glutathione synthetase (EC 6.3.2.3), no gene assigned.
- Oxidized glutathione + H+ + NADPH ⇌ 2 Reduced glutathione + NADP+ in the cytosol. Glutathione oxidoreductase (EC 1.8.1.7), encoded by WP_072480880.1.
- ATP + L-Glutamate + TRNA (Glu) → AMP + L-Glutamyl-tRNA(Glu) + Diphosphate in the cytosol. Glutamyl-tRNA synthetase (EC 6.1.1.24), no gene assigned.
- L-Glutamyl-tRNA(Glu) + H+ + NADPH → L-Glutamate 1-semialdehyde + NADP+ + TRNA (Glu) in the cytosol. Glutamyl-tRNA reductase (EC 1.2.1.70), encoded by WP_072474909.1.
- L-Glutamate 1-semialdehyde ⇌ 5-Amino-4-oxopentanoate in the cytosol. Glutamate-1-semialdehyde aminotransferase (EC 5.4.3.8), encoded by WP_072474837.1 or WP_072474898.1.
- 2 5-Amino-4-oxopentanoate → H+ + 2 H2O + Porphobilinogen in the cytosol. Porphobilinogen synthase (EC 4.2.1.24), encoded by WP_072474906.1.
- H2O + 4 Porphobilinogen → Hydroxymethylbilane + 4 Ammonium in the cytosol. Hydroxymethylbilane synthase (EC 4.3.1.8), encoded by WP_072474908.1.
- Hydroxymethylbilane → H2O + Uroporphyrinogen III in the cytosol. Uroporphyrinogen-III synthase (EC 4.2.1.75), encoded by WP_072474907.1.
- 2 S-Adenosyl-L-methionine + Uroporphyrinogen III → 2 S-Adenosyl-L-homocysteine + Dihydrosirohydrochlorin + H+ in the cytosol. Uroporphyrinogen methyltransferase (EC 2.1.1.107), encoded by WP_072478746.1.
- Dihydrosirohydrochlorin + NAD+ → H+ + NADH + Sirohydrochlorin in the cytosol. Sirohydrochlorin dehydrogenase (NAD) (EC 1.3.1.76), encoded by WP_072478746.1.
- Fe2+ + Sirohydrochlorin → 3 H+ + Siroheme in the cytosol. Sirohydrochlorin ferrochelatase (EC 4.99.1.4), encoded by WP_072478746.1.
- Dihydrosirohydrochlorin + NAD+ → H+ + NADH + Sirohydrochlorin 2 in the cytosol. SHCHD3, encoded by WP_072478746.1.
- 4 H+ + Uroporphyrinogen III → 4 CO2 + Coproporphyrinogen III in the cytosol. Uroporphyrinogen decarboxylase (uroporphyrinogen III) (EC 4.1.1.37), encoded by WP_084743116.1.
- Coproporphyrinogen III + 2 H+ + O2 → 2 CO2 + 2 H2O + Protoporphyrinogen IX in the cytosol. Coproporphyrinogen oxidase (O2 required) (EC 1.3.3.3), encoded by WP_072477482.1 or WP_072477947.1 or WP_072478669.1.
- 1.5 O2 + Protoporphyrinogen IX → 3 H2O + Protoporphyrin in the cytosol. Protoporphyrinogen oxidase (aerobic) (EC 1.3.3.4), encoded by WP_072476663.1 or WP_072480374.1 or WP_072482245.1.
- Fe2+ + Protoporphyrin → 2 H+ + Protoheme in the cytosol. Ferrochelatase (EC 4.99.1.1), encoded by WP_072478802.1.
- 3 Fumarate + Protoporphyrinogen IX → Protoporphyrin + 3 Succinate in the cytosol. Protoporphyrinogen oxidase (anaerobic) (EC 1.3.3.4), encoded by WP_072482245.1.
- 2 S-Adenosyl-L-methionine + Coproporphyrinogen III → 2 CO2 + 2 5'-Deoxyadenosine + 2 L-Methionine + Protoporphyrinogen IX in the cytosol. Oxygen Independent coproporphyrinogen-III oxidase (EC 1.3.99.22), encoded by WP_072478669.1.
- 5'-Deoxyadenosine + H2O → 5'-deoxyribose + Adenine in the cytosol. 5'-deoxyadenosine nuclosidase, no gene assigned.
- L-Glutamate + 2-Oxo-3-hydroxy-4-phosphobutanoate ⇌ 2-Oxoglutarate + O-Phospho-4-hydroxy-L-threonine in the cytosol. O-Phospho-4-hydroxy-L-threonine:2-oxoglutarate aminotransferase (EC 2.6.1.52), encoded by WP_072476076.1.
- H2O + O-Phospho-4-hydroxy-L-threonine → 4-Hydroxy-L-threonine + Phosphate in the cytosol. 4-Hydroxy-L-threonine synthase (EC 4.2.3.1), encoded by WP_072476650.1.
- 4-Hydroxy-L-threonine + ATP → ADP + H+ + O-Phospho-4-hydroxy-L-threonine in the cytosol. 4-Hydroxy-L-threonine kinase (EC 2.7.1), no gene assigned.
- 2-Demethylmenaquinol 8 + S-Adenosyl-L-methionine → S-Adenosyl-L-homocysteine + H+ + Menaquinol 8 in the cytosol. S-adenosylmethione:2-demthylmenaquinole methyltransferase (menaquinone 8) (EC 2.1.1.163), encoded by WP_072477055.1 or WP_072477627.1 or WP_072479623.1.
- 5-Amino-6-(5'-phosphoribosylamino)uracil + H+ + NADPH → 5-Amino-6-(5'-phosphoribitylamino)uracil + NADP+ in the cytosol. 5-amino-6-(5-phosphoribosylamino)uracil reductase (EC 1.1.1.193), encoded by WP_072482361.1.
- 5-Amino-6-(5'-phosphoribitylamino)uracil + H2O → 4-(1-D-Ribitylamino)-5-aminouracil + Phosphate in the cytosol. Pyrimidine phosphatase (EC 3.1.3.-), no gene assigned.
- 4-(1-D-Ribitylamino)-5-aminouracil + 3,4-dihydroxy-2-butanone 4-phosphate → 6,7-Dimethyl-8-(1-D-ribityl)lumazine + 2 H2O + Phosphate in the cytosol. Riboflavin synthase (EC 2.5.1.78), encoded by WP_072477932.1 and WP_072477934.1.
- 2 6,7-Dimethyl-8-(1-D-ribityl)lumazine → 4-(1-D-Ribitylamino)-5-aminouracil + Riboflavin in the cytosol. Riboflavin synthase (EC 2.5.1.9), encoded by WP_072477932.1 and WP_072477934.1.
- ATP + Riboflavin → ADP + FMN + H+ in the cytosol. Riboflavin kinase (EC 2.7.1.26), encoded by WP_072475394.1 or WP_072480501.1 or WP_072482067.1.
- ATP + FMN + H+ → FAD + Diphosphate in the cytosol. FMN adenylyltransferase (EC 2.7.7.2), encoded by WP_072480501.1 or WP_072482067.1.
- FMN + H+ + NADH → Reduced FMN + NAD+ in the cytosol. FMN reductase (EC 1.5.1.42), encoded by WP_072476255.1 or WP_072481516.1 or WP_072482124.1.
- FMN + H+ + NADPH → Reduced FMN + NADP+ in the cytosol. FMN reductase (EC 1.5.1.39), encoded by WP_072476255.1 or WP_072481516.1.
- L-Aspartate + H+ → Beta-Alanine + CO2 in the cytosol. Aspartate 1-decarboxylase (EC 4.1.1.15), encoded by WP_072475836.1 or WP_072477894.1.
- Beta-Alanine + ATP + (R)-Pantoate → AMP + H+ + (R)-Pantothenate + Diphosphate in the cytosol. Pantothenate synthase (EC 6.3.2.1), encoded by WP_072475835.1.
- ATP + (R)-Pantothenate → D-4'-Phosphopantothenate + ADP + H+ in the cytosol. Pantothenate kinase (EC 2.7.1.33), encoded by WP_072475179.1 or WP_072475837.1.
- D-4'-Phosphopantothenate + CTP + L-Cysteine → N-((R)-4-Phosphopantothenoyl)-L-cysteine + CMP + H+ + Diphosphate in the cytosol. Phosphopantothenate-cysteine ligase (EC 6.3.2.5), encoded by WP_072477929.1 or WP_072480290.1.
- N-((R)-4-Phosphopantothenoyl)-L-cysteine + H+ → CO2 + Pantetheine 4'-phosphate in the cytosol. Phosphopantothenoylcysteine decarboxylase (EC 4.1.1.36), encoded by WP_072477929.1 or WP_072480290.1.
- ATP + H+ + Pantetheine 4'-phosphate → Dephospho-CoA + Diphosphate in the cytosol. Pantetheine-phosphate adenylyltransferase (EC 2.7.7.3), encoded by WP_072481104.1.
- ATP + Dephospho-CoA → ADP + CoA + H+ in the cytosol. Dephospho-CoA kinase (EC 2.7.1.24), encoded by WP_072482336.1.
- L-Aspartate + Ubiquinone-8 → H+ + Iminoaspartate + Ubiquinol-8 in the cytosol. L-aspartate oxidase, encoded by WP_072480496.1.
- L-Aspartate + Fumarate → H+ + Iminoaspartate + Succinate in the cytosol. L-aspartate oxidase (EC 1.5.99), encoded by WP_072480496.1 or WP_072480758.1.
- L-Aspartate + O2 → H+ + Hydrogen peroxide + Iminoaspartate in the cytosol. L-aspartate oxidase (EC 1.4.3.16), encoded by WP_072480496.1.
- L-Cysteine + Dethiobiotin → L-Alanine + Biotin + 2 H+ in the cytosol. Biotin synthase (ala-L producing), encoded by WP_072477354.1.
- Dethiobiotin + 2 Sulfur ⇌ Biotin + Hydrogen sulfide in the cytosol. Biotin synthase (EC 2.8.1.6), encoded by WP_072477354.1 or WP_072478043.1.
- ATP + Cobinamide + H+ ⇌ Adenosyl cobinamide + Inorganic triphosphate in the cytosol. Cobinamide adenyltransferase (EC 2.5.1.17), encoded by WP_072477082.1.
- ATP + Cob(I)alamin + H+ ⇌ Adenosylcobalamin + Inorganic triphosphate in the cytosol. Cob(I)alamin adenosyltransferase (EC 2.5.1.17), encoded by WP_072477082.1.
- ATP + Cobinamide + H2O → Adenosyl cobinamide + Phosphate + Diphosphate in the cytosol. Cobinamide adenyltransferase, no gene assigned.
- ATP + Cob(I)alamin + H2O → Adenosylcobalamin + Phosphate + Diphosphate in the cytosol. Cob(I)alamin adenosyltransferase (EC 2.5.1.17), no gene assigned.
- D-Ribulose 5-phosphate → 3,4-dihydroxy-2-butanone 4-phosphate + Formate + H+ in the cytosol. 3,4-Dihydroxy-2-butanone-4-phosphate synthase (EC 4.1.99.12), encoded by WP_072476183.1 or WP_072478524.1.
- D-Erythrose 4-phosphate + H2O + NAD+ ⇌ 4-Phospho-D-erythronate + 2 H+ + NADH in the cytosol. Erythrose 4-phosphate dehydrogenase (EC 1.2.1.72), no gene assigned.
- 4-Phospho-D-erythronate + NAD+ ⇌ H+ + NADH + 2-Oxo-3-hydroxy-4-phosphobutanoate in the cytosol. Erythronate 4-phosphate (4per) dehydrogenase (EC 1.1.1.290), no gene assigned.
- FAD + H+ + NADH → FADH2 + NAD+ in the cytosol. FAD reductase (EC 1.5.1.45), encoded by WP_072480491.1.
- ATP + GDP → AMP + H+ + Guanosine 3',5'-bis(diphosphate) in the cytosol. GDP diphosphokinase (EC 2.7.6.5), encoded by WP_072481805.1.
- H2O + Guanosine 3',5'-bis(diphosphate) → GDP + Diphosphate in the cytosol. Guanosine-3',5'-bis(diphosphate) 3'-diphosphatase (EC 3.1.7.2), encoded by WP_072476315.1.
- Reduced glutathione + H2O → Cys-Gly + L-Glutamate in the periplasm. Glutathione hydralase (periplasmic) (EC 3.4.19, 3.4.19.13), encoded by WP_072477927.1.
- GTP + H2O → 2-Amino-4-hydroxy-6-(erythro-1,2,3-trihydroxypropyl)dihydropteridine triphosphate + Formate + H+ in the cytosol. GTP cyclohydrolase I (EC 3.5.4.16), encoded by WP_072475825.1 or WP_072479192.1.
- 2-Amino-4-hydroxy-6-(erythro-1,2,3-trihydroxypropyl)dihydropteridine triphosphate + H2O → Dihydroneopterin monophosphate + H+ + Diphosphate in the cytosol. Dihydroneopterin triphosphate pyrophosphatase (EC 3.6.1.67), encoded by WP_072475343.1 or WP_072476352.1 or WP_072476801.1 or WP_072478185.1 or WP_072480061.1 or WP_072481682.1.
- Dihydroneopterin monophosphate + H2O → Dihydroneopterin + Phosphate in the cytosol. Dihydroneopterin monophosphate dephosphorylase (EC 3.6.1.-), encoded by WP_072475343.1 or WP_072476352.1 or WP_072477931.1 or WP_072478185.1 or WP_072480563.1.
- Dihydroneopterin ⇌ 6-hydroxymethyl dihydropterin + Glycolaldehyde in the cytosol. Dihydroneopterin aldolase reversible (EC 4.1.2.25), encoded by WP_072475827.1.
- 6-hydroxymethyl dihydropterin + ATP → 6-hydroxymethyl-dihydropterin pyrophosphate + AMP + H+ in the cytosol. 6-hydroxymethyl-dihydropterin pyrophosphokinase (EC 2.7.6.3), no gene assigned.
- ATP + GTP → AMP + Guanosine 3'-diphosphate 5'-triphosphate + H+ in the cytosol. GTP diphosphokinase (EC 2.7.6.5), encoded by WP_072478488.1 or WP_072479437.1 or WP_072481805.1.
- Guanosine 3'-diphosphate 5'-triphosphate + H2O → GTP + Diphosphate in the cytosol. Guanosine 3'-diphosphate 5'-triphosphate 3'-diphosphatase (EC 3.1.7.2), encoded by WP_072476315.1.
- 4-Amino-5-hydroxymethyl-2-methylpyrimidine + ATP → 4-Amino-2-methyl-5-phosphomethylpyrimidine + ADP + H+ in the cytosol. Hydroxymethylpyrimidine kinase (ATP) (EC 2.7.1.49), encoded by WP_072475980.1.
- 4-Amino-2-methyl-5-phosphomethylpyrimidine + ATP → 2-Methyl-4-amino-5-hydroxymethylpyrimidine diphosphate + ADP in the cytosol. Phosphomethylpyrimidine kinase (EC 2.7.4.7), encoded by WP_072475980.1.
- 2-Methyl-4-amino-5-hydroxymethylpyrimidine diphosphate + H2O → 4-Amino-2-methyl-5-phosphomethylpyrimidine + H+ + Phosphate in the cytosol. 2-Methyl-4-amino-5-hydroxymethylpyrimidine diphosphatase, encoded by WP_072475343.1.
- Chorismate ⇌ Isochorismate in the cytosol. Isochorismate synthase (EC 5.4.4.2), encoded by WP_072476123.1.
- H2O + Isochorismate → 2,3-Dihydro-2,3-dihydroxybenzoate + Pyruvate in the cytosol. Isochorismatase (EC 3.3.2.1), no gene assigned.
- 2,3-Dihydro-2,3-dihydroxybenzoate + NAD+ ⇌ 2,3-Dihydroxybenzoate + H+ + NADH in the cytosol. 2,3-dihydro-2,3-dihydroxybenzoate dehydrogenase (EC 1.3.1.28), encoded by WP_072474548.1 or WP_072479768.1.
- 2,3-Dihydroxybenzoate + ATP → (2,3-Dihydroxybenzoyl)adenylate + Diphosphate in the cytosol. 2,3-dihydroxybenzoate adenylate synthase (EC 2.7.7.58), no gene assigned.
- 3 (2,3-Dihydroxybenzoyl)adenylate + 3 L-seryl-AMP → 6 AMP + Enterochelin + 9 H+ in the cytosol. Enterochelin synthase, encoded by WP_072481922.1.
- H+ + Octanoyl-ACP (n-C8:0ACP) → Acyl carrier protein + Octanoate (protein bound) in the cytosol. Lipoyl(octanoyl) transferase, encoded by WP_072480807.1.
- [4Fe-4S] iron-sulfur cluster + 2 S-Adenosyl-L-methionine + H+ + NAD+ + Octanoate (protein bound) → [2Fe-2S] iron-sulfur cluster + 2 5'-Deoxyadenosine + 2 Fe2+ + Lipoate (protein bound) + 2 L-Methionine + NADH in the cytosol. Lipoate synthase, encoded by WP_072480812.1.
- [2Fe-2S] iron-sulfur cluster + S-Adenosyl-L-methionine + Dethiobiotin → [2Fe-1S] desulfurated iron-sulfur cluster + Biotin + 5'-Deoxyadenosine + H+ + L-Methionine in the cytosol. Biotin synthase, no gene assigned.
- [2Fe-1S] desulfurated iron-sulfur cluster + IscS with bound sulfur + IscU scaffold protein → 4 H+ + IscS sulfur acceptor protein + IscU with bound [2Fe-2S] cluster in the cytosol. ISC [2Fe-2S] regeneration, encoded by WP_072477978.1 and WP_072481209.1.
- L-Cysteine + IscS sulfur acceptor protein → L-Alanine + IscS with bound sulfur in the cytosol. ISC Cysteine desulfuration, encoded by WP_072481209.1.
- FADH2 + 2 Fe2+ + 2 IscS with bound sulfur + IscU with bound [2Fe-2S] cluster → FAD + 6 H+ + 2 IscS sulfur acceptor protein + IscU with two bound [2Fe-2S] clusters in the cytosol. ISC [2Fe-2S] Synthesis II, encoded by WP_072477978.1 and WP_072481209.1.
- FADH2 + 2 H+ + IscU with two bound [2Fe-2S] clusters → FAD + IscU with bound [4Fe-4S] cluster in the cytosol. ISC [4Fe-4S] Reduction, encoded by WP_072477978.1 or (WP_072477978.1 and WP_072481209.1).
- 4 H+ + IscU with bound [4Fe-4S] cluster → [4Fe-4S] iron-sulfur cluster + IscU scaffold protein in the cytosol. ISC [4Fe-4S] Transfer, encoded by WP_072477978.1 and WP_072481209.1.
- 4 H+ + IscU with bound [2Fe-2S] cluster → [2Fe-2S] iron-sulfur cluster + IscU scaffold protein in the cytosol. ISC [2Fe-2S] Transfer, encoded by WP_072477978.1 and WP_072481209.1.
- 3-Methyl-2-oxobutanoate + H2O + 5,10-Methylenetetrahydrofolate → 2-Dehydropantoate + 5,6,7,8-Tetrahydrofolate in the cytosol. 3-methyl-2-oxobutanoate hydroxymethyltransferase (EC 2.1.2.11), encoded by WP_072481591.1.
- 2-Dehydropantoate + H+ + NADPH → NADP+ + (R)-Pantoate in the cytosol. 2-dehydropantoate 2-reductase (EC 1.1.1.169), encoded by WP_072479008.1.
- H2O + NAD+ → AMP + 2 H+ + NMN in the cytosol. NAD diphosphatase (EC 3.6.1.9), encoded by WP_072481201.1 or WP_072481640.1.
- ATP + H+ + NMN → NAD+ + Diphosphate in the cytosol. Nicotinamide-nucleotide adenylyltransferase (EC 2.7.7.18), encoded by WP_072481682.1.
- ATP + NAD+ → ADP + H+ + NADP+ in the cytosol. NAD kinase (EC 2.7.1.23), encoded by WP_072479114.1 or WP_072480073.1.
- H2O + NAD+ → ADPribose + H+ + Nicotinamide in the cytosol. NAD nucleosidase (EC 3.5.1.-), no gene assigned.
- H2O + Nicotinamide → Nicotinate + Ammonium in the cytosol. Nicotinamidase (EC 3.5.1.19), encoded by WP_072476729.1.
- ATP + Deamino-NAD+ + Ammonium → AMP + H+ + NAD+ + Diphosphate in the cytosol. NAD synthase (nh3) (EC 6.3.1.5), encoded by WP_072481586.1.
- ATP + H+ + Octanoate (n-C8:0) → AMP + Octanoate (protein bound) + Diphosphate in the cytosol. Octanoate non-lipoylated apo domain ligase, encoded by WP_072480852.1.
- ATP + N Ribosylnicotinamide C11H15N2O5 → ADP + H+ + NMN in the cytosol. Ribosylnicotinamide kinase (EC 2.7.1.22), encoded by WP_072479136.1.
- ATP + H+ + L-Serine ⇌ Diphosphate + L-seryl-AMP in the cytosol. (L-seryl)adenylate synthase, encoded by WP_072482194.1 or WP_084742894.1.

Subsystem: Cofactor and Prosthetic Group Biosynthesis